# Vesicle trafficking > post-Golgi trafficking > clathrin coated vesicle (CCV) machinery > AP-5 cargo adaptor complex > large subunit zeta (AP5Z)

Organism: Tarenaya hassleriana
Source: MapMan bin assignment (PLAZA 5.0)

Genes assigned to this bin (1):
- THA.LOC104818092

Identifier: 22.3.1.6.1
Parent bin: Vesicle trafficking > post-Golgi trafficking > clathrin coated vesicle (CCV) machinery > AP-5 cargo adaptor complex
